Pyridoxine 5'-phosphate biosynthesis in Ideonella livida

Class: Cofactor biosynthesis. Proteins placed by automatic annotation (unreviewed entries).

Sub-pathway: pyridoxine 5'-phosphate from D-erythrose 4-phosphate
Step 3 of 5: phosphoserine transaminase (EC 2.6.1.52). Genes: serC (G3A44_03005, A0A7C9PEW1)
  O-phospho-L-serine + 2-oxoglutarate = 3-phosphooxypyruvate + L-glutamate [RHEA:14329]
  4-(phosphooxy)-L-threonine + 2-oxoglutarate = (R)-3-hydroxy-2-oxo-4-phosphooxybutanoate + L-glutamate [RHEA:16573]
Step 5 of 5: pyridoxine 5'-phosphate synthase (EC 2.6.99.2). Genes: pdxJ (G3A44_10425, A0A7C9TIZ1)
  3-amino-2-oxopropyl phosphate + 1-deoxy-D-xylulose 5-phosphate = pyridoxine 5'-phosphate + phosphate + 2 H2O + H(+) [RHEA:15265]
